A KEGG organism pathway
Organism: Rathayibacter rathayi (Prokaryotes > Bacteria > Actinomycetota > Rathayibacter)
Genes are placed on KEGG's reference pathway by orthology. The organism may not use every step.

Genes:
* secD (C1O28_05170): protein translocase subunit SecD [K03072]
* C1O28_05175: protein translocase subunit SecF [K03074]
* C1O28_10480: preprotein translocase subunit SecE [K03073]
* C1O28_05590: preprotein translocase subunit SecG [K03075]
* C1O28_01675: preprotein translocase subunit SecY [K03076]
* yajC (C1O28_05165): preprotein translocase subunit YajC [K03210]
* C1O28_13585: membrane protein insertase YidC [K03217]
* C1O28_09000: preprotein translocase subunit SecA [K03070; EC 7.4.2.8]
* C1O28_06855: signal recognition particle-docking protein FtsY [K03110]
* C1O28_06840: signal recognition particle protein [K03106; EC 3.6.5.4]
* C1O28_05895: twin-arginine translocase TatA/TatE family subunit [K03116]
* C1O28_08395: Sec-independent protein translocase TatB [K03117]
* tatC (C1O28_05900): twin-arginine translocase subunit TatC [K03118]

This pathway is Bacterial secretion system - Rathayibacter rathayi.
KEGG pathway rry03070
Class: Environmental Information Processing > Membrane transport

Gram-negative bacteria secrete a wide range of proteins whose functions include biogenesis of organelles, such as pilli and flagella, nutrient acquisition, virulence, and efflux of drugs and other toxins. Six distinct secretion systems have been shown to mediate protein export through the inner and outer membranes of Gram-negative bacteria. These pathways are highly conserved throughout the Gram-negative bacterial species. In Gram-positive bacteria, secreted proteins are commonly translocated across the single membrane by the Sec pathway or the two-arginine (Tat) pathway.
